Osmoregulated periplasmic glucan (OPG) biosynthesis in Pseudodesulfovibrio hydrargyri

Class: Glycan metabolism. Proteins placed by automatic annotation (unreviewed entries).

Other members. Genes: mdoD (BerOc1_02941, A0A1J5MYT7), mdoG (BerOc1_00168, A0A1J5NA57)
